Organism: Thellungiella parvula
Source: PlantRegMap
Method: promoter scan with the factor's binding motif, no further support

Genes with the motif in their promoter (512):
Tp6g08470, Tp1g26240, Tp3g12420, Tp1g12640, Tp3g12240, Tp3g16320, Tp1g05990, Tp5g02110, Tp7g19030, Tp7g23310, Tp5g01880, Tp3g04480, Tp3g03150, Tp3g32930, Tp1g07540, Tp3g11550, Tp7g30180, Tp4g22280, Tp7g08460, Tp5g08500, Tp3g19070, Tp3g10660, Tp1g14470, Tp6g07030, Tp5g18550,
Tp6g32030, Tp1g13350, Tp6g23620, Tp3g23470, Tp4g13840, Tp2g23170, Tp4g13890, Tp3g14970, Tp7g35590, Tp4g08370, Tp1g22600, Tp5g35410, Tp2g25070, Tp2g03260, Tp2g17760, Tp4g08170, Tp1g18980, Tp5g20750, Tp6g15340, Tp1g16330, Tp5g05400, Tp1g33980, Tp1g16380, Tp1g07070, Tp2g29700,
Tp1g03390, Tp3g11000, Tp7g25660, Tp7g21330, Tp4g25530, Tp2g12710, Tp2g25850, Tp4g25610, Tp4g25470, Tp3g06450, Tp2g29980, Tp2g26870, Tp6g16130, Tp2g06230, Tp5g12760, Tp2g00970, Tp4g27490, Tp7g16980, Tp7g31740, Tp3g13890, Tp5g33690, Tp6g26190, Tp5g11130, Tp5g04210, Tp7g07410,
Tp3g16180, Tp1g28430, Tp4g28440, Tp6g00230, Tp5g24050, Tp3g24030, Tp3g08570, Tp7g28510, Tp6g33560, Tp2g26240, Tp7g24030, Tp4g26120, Tp5g10200, Tp7g26900, Tp2g05390, Tp6g33550, Tp2g05030, Tp6g03630, Tp1g34460, Tp2g30640, Tp3g33390, Tp6g18740, Tp7g16120, Tp7g26650, Tp2g17620,
Tp2g21750, Tp6g34970, Tp3g27980, Tp1g05620, Tp7g17840, Tp6g31890, Tp6g24830, Tp1g08670, Tp6g13840, Tp1g21350, Tp2g03440, Tp6g28240, Tp7g17830, Tp6g15430, Tp1g22660, Tp5g35760, Tp7g01710, Tp6g32710, Tp6g35220, Tp5g09120, Tp6g35900, Tp6g18770, Tp1g28400, Tp2g00010, Tp4g29760,
Tp5g30760, Tp5g21120, Tp2g18980, Tp5g32710, Tp1g16520, Tp5g10210, Tp5g14020, Tp1g11880, Tp6g27950, Tp3g01960, Tp3g20260, Tp3g03280, Tp1g00720, Tp6g02520, Tp6g35700, Tp5g08370, Tp7g28080, Tp4g01390, Tp2g07390, Tp6g34550, Tp6g27240, Tp4g01410, Tp7g32990, Tp2g04790, Tp4g05700,
Tp6g14420, Tp3g07610, Tp1g36030, Tp6g25480, Tp2g00510, Tp1g25310, Tp2g26500, Tp6g16490, Tp6g31830, Tp2g01860, Tp5g14910, Tp3g11610, Tp6g34240, Tp1g26420, Tp2g21230, Tp2g14390, Tp3g23210, Tp6g15140, Tp3g16730, Tp7g33670, Tp7g00420, Tp7g15480, Tp2g05010, Tp2g07710, Tp7g01560,
Tp6g13550, Tp6g38070, Tp3g02690, Tp1g29490, Tp1g00210, Tp7g21680, Tp3g03860, Tp6g22960, Tp6g34520, Tp5g30140, Tp3g21090, Tp7g23500, Tp1g31270, Tp4g25460, Tp6g15880, Tp5g04810, Tp6g28390, Tp3g12690, Tp6g25830, Tp2g13090, Tp5g07220, Tp1g03890, Tp1g01980, Tp7g26400, Tp5g06100,
Tp1g27790, Tp7g18370, Tp3g07130, Tp1g37440, Tp6g40370, Tp1g13470, Tp1g06280, Tp1g04870, Tp7g30390, Tp6g20490, Tp7g30860, Tp6g36150, Tp6g03880, Tp1g21980, Tp5g07810, Tp1g39460, Tp7g01020, Tp6g26210, Tp5g14080, Tp3g06590, Tp6g24120, Tp1g19470, Tp7g21520, Tp2g15270, Tp3g18680,
Tp1g11830, Tp3g09650, Tp3g18280, Tp6g19840, Tp6g21970, Tp4g23820, Tp3g16330, Tp4g28920, Tp3g33400, Tp5g17450, Tp1g12850, Tp1g25910, Tp6g26090, Tp5g25850, Tp6g22850, Tp5g05740, Tp1g38050, Tp5g30510, Tp4g29200, Tp1g18870, Tp2g26380, Tp5g01540, Tp1g06320, Tp4g24670, Tp3g31790,
Tp3g06250, Tp5g07950, Tp5g23850, Tp3g09460, Tp2g16480, Tp3g14220, Tp7g26280, Tp2g21620, Tp2g23970, Tp4g23010, Tp1g38230, Tp6g27470, Tp2g09730, Tp2g26540, Tp6g36690, Tp3g14940, Tp3g13080, Tp1g23950, Tp1g11500, Tp6g17760, Tp4g04460, Tp2g26190, Tp7g27870, Tp6g27990, Tp6g14770,
Tp1g15720, Tp3g04540, Tp1g11560, Tp1g11840, Tp7g17290, Tp1g41690, Tp6g30280, Tp3g09600, Tp6g08190, Tp2g25430, Tp2g27740, Tp7g10870, Tp3g04390, Tp5g05370, Tp4g29780, Tp4g03750, Tp5g08280, Tp6g19010, Tp6g23630, Tp5g10120, Tp1g33370, Tp5g08730, Tp2g01510, Tp3g10490, Tp6g00580,
Tp6g36850, Tp7g21470, Tp6g28230, Tp3g01060, Tp4g01790, Tp6g17740, Tp6g21300, Tp5g05880, Tp7g25720, Tp5g33700, Tp2g27060, Tp6g01900, Tp1g05610, Tp2g08780, Tp7g21030, Tp7g21380, Tp5g14280, Tp4g17840, Tp1g09490, Tp7g01660, Tp5g10060, Tp6g09020, Tp3g11130, Tp1g34270, Tp5g24150,
Tp4g05090, Tp3g05840, Tp4g02320, Tp6g16260, Tp1g28740, Tp5g09410, Tp3g30320, Tp3g11500, Tp3g10970, Tp3g00810, Tp3g14390, Tp7g13800, Tp1g16700, Tp5g26520, Tp4g18910, Tp1g25150, Tp6g09510, Tp5g21750, Tp1g03350, Tp5g06890, Tp2g00050, Tp4g02780, Tp2g27830, Tp3g11250, Tp6g37790,
Tp2g13340, Tp3g15110, Tp4g10860, Tp5g31830, Tp6g32670, Tp7g12790, Tp2g09810, Tp6g20920, Tp1g04630, Tp3g32870, Tp6g10990, Tp2g29100, Tp3g08960, Tp1g28070, Tp3g05820, Tp2g20440, Tp4g17070, Tp5g07710, Tp5g00390, Tp6g19870, Tp2g30760, Tp2g04160, Tp1g18320, Tp5g01870, Tp1g29380,
Tp6g37590, Tp3g16160, Tp2g29640, Tp5g03810, Tp3g10960, Tp6g37800, Tp3g32820, Tp1g41750, Tp6g28750, Tp3g14890, Tp6g14750, Tp4g22610, Tp2g17660, Tp6g11200, Tp2g15670, Tp3g09830, Tp5g12230, Tp6g06300, Tp4g17000, Tp6g39720, Tp6g22150, Tp5g34510, Tp1g07450, Tp2g12480, Tp4g16980,
Tp5g24110, Tp6g36350, Tp6g17230, Tp3g17180, Tp5g08290, Tp6g03840, Tp5g29360, Tp4g28070, Tp1g29900, Tp4g19240, Tp4g14600, Tp5g20660, Tp4g28410, Tp7g07190, Tp4g13880, Tp5g24790, Tp6g05700, Tp2g27290, Tp1g36610, Tp7g03560, Tp7g24620, Tp6g02150, Tp3g18290, Tp6g26200, Tp1g25600,
Tp6g09370, Tp1g37340, Tp4g12470, Tp1g10670, Tp1g01260, Tp1g17960, Tp7g32590, Tp3g12490, Tp7g35060, Tp7g16860, Tp6g38510, Tp6g34660, Tp2g13410, Tp1g14130, Tp3g24040, Tp6g35240, Tp2g00880, Tp6g37600, Tp5g11120, Tp5g10250, Tp5g12680, Tp3g30460, Tp3g10780, Tp2g07930, Tp7g24260,
Tp7g02760, Tp1g28190, Tp1g21740, Tp6g30520, Tp3g14930, Tp3g24620, Tp4g26350, Tp3g20400, Tp5g33200, Tp5g21310, Tp2g12450, Tp3g13730, Tp4g08730, Tp1g15150, Tp2g23090, Tp1g14860, Tp1g15230, Tp2g25690, Tp6g32600, Tp3g10080, Tp6g20810, Tp6g40160, Tp6g39400, Tp4g05810, Tp1g38120,
Tp7g28850, Tp6g15050, Tp1g00860, Tp2g27730, Tp2g23580, Tp5g31540, Tp7g26910, Tp2g19780, Tp1g12280, Tp7g26430, Tp6g28700, Tp7g25650, Tp5g08360, Tp2g12600, Tp6g30770, Tp1g18260, Tp5g28160, Tp5g33010, Tp3g12440, Tp5g08400, Tp3g30310, Tp2g29690, Tp1g39500, Tp2g12650, Tp1g02630,
Tp4g17970, Tp5g01100, Tp6g04080, Tp6g39350, Tp6g12340, Tp1g04850, Tp1g22610, Tp5g26970, Tp4g17080, Tp2g05470, Tp3g12270, Tp3g31090

Regulon: Tp1g23520 targets
